AGORA2 Cutibacterium acnes PA 12 1 L1: Vitamin B6 metabolism
Organism: Cutibacterium acnes PA 12 1 L1
4 reactions and 5 genes.

1. Erythrose 4-phosphate dehydrogenase, EC 1.2.1.72
   D-Erythrose 4-phosphate + Water + Nicotinamide adenine dinucleotide ⇌ 4-Phospho-D-erythronate + 2 proton + Nicotinamide adenine dinucleotide - reduced  (cytosol)
   Genes: Cutibacterium_acnes_PA_12_1_L1__.RAST.CDS.858

2. Pyridoxine biosynthesis glutamine amidotransferase, EC 2.4.2.-
   Glyceraldehyde 3-phosphate + L-glutamine + D-ribulose 5-phosphate(2-) → L-glutamate + 3 Water + proton + hydrogenphosphate + Pyridoxal 5-phosphate  (cytosol)
   Genes: Cutibacterium_acnes_PA_12_1_L1__.RAST.CDS.1004 or Cutibacterium_acnes_PA_12_1_L1__.RAST.CDS.1003

3. O-Phospho-4-hydroxy-L-threonine:2-oxoglutarate aminotransferase, EC 2.6.1.52
   L-glutamate + 2-Oxo-3-hydroxy-4-phosphobutanoate ⇌ 2-Oxoglutarate + O-Phospho-4-hydroxy-L-threonine  (cytosol)
   Genes: Cutibacterium_acnes_PA_12_1_L1__.RAST.CDS.507

4. 4-Hydroxy-L-threonine synthase, EC 4.2.3.1
   Water + O-Phospho-4-hydroxy-L-threonine → 4-Hydroxy-L-threonine + hydrogenphosphate  (cytosol)
   Genes: Cutibacterium_acnes_PA_12_1_L1__.RAST.CDS.1300